Organism: Domibacillus DTU 2020 1001157 1 SI ALB TIR 016, genome GCF_032341995.1 (Bacilli); 8 of 12 orthologous groups of one pathway present.

- MenF, Isochorismate synthase (COG1169; EC 5.4.4.2): RRU94_RS12925 (WP_315695950.1, 462 aa)
- MenD, 2-succinyl-5-enolpyruvyl-6-hydroxy-3-cyclohexene-1-carboxylate synthase (COG1165; EC 2.2.1.9): RRU94_RS12930 (WP_315694682.1, 567 aa)
- MenH, 2-succinyl-6-hydroxy-2,4-cyclohexadiene-1-carboxylate synthase (COG0596; EC 4.2.99.20): RRU94_RS00230 (WP_315691282.1, 327 aa), RRU94_RS02055 (WP_315691590.1, 342 aa), RRU94_RS02820 (WP_315691724.1, 296 aa), RRU94_RS05100 (WP_315690734.1, 271 aa), RRU94_RS06035 (WP_315690891.1, 263 aa), RRU94_RS07670 (WP_315691175.1, 278 aa), RRU94_RS11960 (WP_315694499.1, 286 aa), RRU94_RS12935 (WP_315694683.1, 256 aa), RRU94_RS22655 (WP_315693111.1, 293 aa)
- MenE/FadK, O-succinylbenzoic acid-CoA ligase (COG0318; EC 6.2.1.26): RRU94_RS00365 (WP_315691306.1, 363 aa), RRU94_RS12945 (WP_315695952.1, 479 aa), RRU94_RS13490 (WP_315694800.1, 559 aa), RRU94_RS16525 (WP_315691976.1, 467 aa), RRU94_RS21490 (WP_315692912.1, 517 aa)
- MenB, 1,4-dihydroxy-2-naphthoyl-CoA synthase (COG0447; EC 4.1.3.36): RRU94_RS12940 (WP_315694685.1, 272 aa)
- FadM, 1,4-dihydroxy-2-naphthoyl-CoA hydrolase (COG0824; EC 3.1.2.28): RRU94_RS17510 (WP_315692138.1, 140 aa)
- MenA, 1,4-dihydroxy-2-naphthoate polyprenyltransferase (COG1575; EC 2.5.1.74): RRU94_RS12920 (WP_315694681.1, 305 aa)
- MtnN, Futalosine hydrolase (COG0775; EC 3.2.2.26): RRU94_RS14085 (WP_309089756.1, 234 aa)
Not found in this genome: MenC (COG1441), MqnA (COG1427), Add (COG1816), MqnD (COG2107)

Pathway or system: Menaquinone biosynthesis.
